# Galactose metabolism - Exaiptasia diaphana (Aiptasia)
KEGG pathway epa00052
Organism: Exaiptasia diaphana (Aiptasia) (Eukaryotes > Animals > other Eumetazoa > Cnidarians)
Projected from a reference pathway through KEGG orthologs, so not all of it need apply to this organism.
Only part of this genome's gene assignments is listed here.
Class: Metabolism > Carbohydrate metabolism

[Galactose degradation, Leloir pathway, galactose => alpha-D-glucose-1P (module M00632, complete in this genome)]
1) D-Galactose <=> alpha-D-Galactose (R10619, EC 5.1.3.3). Catalysed by aldose 1-epimerase: 110247273.
2) alpha-D-Galactose => alpha-D-Galactose 1-phosphate. ATP + alpha-D-Galactose <=> ADP + alpha-D-Galactose 1-phosphate (R01092, EC 2.7.1.6). Catalysed by galactokinase: 110253880.
3) alpha-D-Galactose 1-phosphate + UDP-glucose <=> UDP-alpha-D-galactose + D-Glucose 1-phosphate. UDP-glucose + alpha-D-Galactose 1-phosphate <=> D-Glucose 1-phosphate + UDP-alpha-D-galactose (R00955, EC 2.7.7.12). Catalysed by UDPglucose--hexose-1-phosphate uridylyltransferase: 110242905.
4) UDP-alpha-D-galactose <=> UDP-glucose. UDP-glucose <=> UDP-alpha-D-galactose (R00291, EC 5.1.3.2). Catalysed by UDP-glucose 4-epimerase: 110239665, 110239666.

[Further reactions]
UDP-alpha-D-galactose <=> UDP-alpha-D-galactofuranose (R00505, EC 5.4.99.9). Catalysed by UDP-galactopyranose mutase: 110246814.
D-Tagatose 6-phosphate <=> D-Tagatose 1,6-bisphosphate. D-Tagatose 6-phosphate + ATP <=> D-Tagatose 1,6-bisphosphate + ADP (R03236, EC 2.7.1.11). Catalysed by 6-phosphofructokinase 1: 110234339.
D-Tagatose 6-phosphate <=> D-Tagatose 1,6-bisphosphate. CTP + D-Tagatose 6-phosphate <=> CDP + D-Tagatose 1,6-bisphosphate (R03237, EC 2.7.1.11). Catalysed by 6-phosphofructokinase 1: 110234339.
D-Tagatose 6-phosphate <=> D-Tagatose 1,6-bisphosphate. UTP + D-Tagatose 6-phosphate <=> UDP + D-Tagatose 1,6-bisphosphate (R03238, EC 2.7.1.11). Catalysed by 6-phosphofructokinase 1: 110234339.
D-Tagatose 6-phosphate <=> D-Tagatose 1,6-bisphosphate. ITP + D-Tagatose 6-phosphate <=> IDP + D-Tagatose 1,6-bisphosphate (R03239, EC 2.7.1.11). Catalysed by 6-phosphofructokinase 1: 110234339.
Lactose => alpha-D-Glucose + D-Galactose. Lactose + H2O <=> alpha-D-Glucose + D-Galactose (R01678, EC 3.2.1.23). Catalysed by beta-galactosidase: 110243550.
alpha-D-Glucose <=> alpha-D-Glucose 6-phosphate. ATP + alpha-D-Glucose <=> ADP + alpha-D-Glucose 6-phosphate (R01786, EC 2.7.1.1). Catalysed by hexokinase: 110238574.
alpha-D-Glucose 6-phosphate <=> alpha-D-Glucose. alpha-D-Glucose 6-phosphate + H2O <=> alpha-D-Glucose + Orthophosphate (R01788, EC 3.1.3.9). Catalysed by glucose-6-phosphatase: 110247276.
Sucrose => D-Glucose + D-Fructose. Sucrose + H2O <=> D-Fructose + D-Glucose (R00801, EC 3.2.1.20). Catalysed by maltase-glucoamylase: 110239595; lysosomal alpha-glucosidase: 110237636.
D-Glucose 1-phosphate <=> UDP-glucose. UTP + D-Glucose 1-phosphate <=> Diphosphate + UDP-glucose (R00289, EC 2.7.7.9). Catalysed by UTP--glucose-1-phosphate uridylyltransferase: 110252743.
D-Glucose 1-phosphate <=> alpha-D-Glucose 6-phosphate (R00959, EC 5.4.2.2). Catalysed by phosphoglucomutase: 110237341; phosphoglucomutase / phosphopentomutase: 110243433.

[Modules complete in this genome]
Galactose degradation, Leloir pathway, galactose => alpha-D-glucose-1P (M00632)
UDP-Gal biosynthesis, Gal => UDP-Gal (M00554)
UDP-Galf biosynthesis, UDP-Glc => UDP-Galf (M01004)
